Organism: Gracilibacillus dipsosauri. Proteins placed by automatic annotation (unreviewed entries).

Sub-pathway: phenylpyruvate from prephenate
Step 1 of 1: prephenate dehydratase (EC 4.2.1.51). Genes: pheA (DLJ74_07835, A0A317KXU5)
  prephenate + H(+) = 3-phenylpyruvate + CO2 + H2O [RHEA:21648]

Pathway: L-phenylalanine biosynthesis (amino-acid biosynthesis) in Gracilibacillus dipsosauri.
